Methylamine degradation in Posidoniimonas polymericola

Class: One-carbon metabolism. Proteins placed by automatic annotation (unreviewed entries).

Other members. Genes: Pla123a_06760 (A0A5C5ZEK8)
